# Other glycan degradation - Phalacrocorax aristotelis (European shag)
KEGG pathway parx00511
Organism: Phalacrocorax aristotelis (European shag) (Eukaryotes > Animals > Birds > other Neoaves)
Projected from a reference pathway through KEGG orthologs, so not all of it need apply to this organism.
Only part of this genome's gene assignments is listed here.
Class: Metabolism > Glycan biosynthesis and metabolism

Genes:
  MAN2C1 (142060175): alpha-mannosidase [K01191; EC 3.2.1.24]
  MANBA (142056253): beta-mannosidase [K01192; EC 3.2.1.25]
  FUCA2 (142054784): alpha-L-fucosidase [K01206; EC 3.2.1.51]
  FUCA1 (142066859): alpha-L-fucosidase [K01206; EC 3.2.1.51]
  ENGASE (142065231): mannosyl-glycoprotein endo-beta-N-acetylglucosaminidase [K01227; EC 3.2.1.96]
  AGA (142056436): N4-(beta-N-acetylglucosaminyl)-L-asparaginase [K01444; EC 3.5.1.26]
  GLB1 (142052833): beta-galactosidase [K12309; EC 3.2.1.23]
  MAN2B1 (142048862): lysosomal alpha-mannosidase [K12311; EC 3.2.1.24]
  MAN2B2 (142056675): epididymis-specific alpha-mannosidase [K12312; EC 3.2.1.24]
  NEU2 (142059990): sialidase-2/3/4 [K12357; EC 3.2.1.18]
  NEU4 (142060051): sialidase-2/3/4 [K12357; EC 3.2.1.18]
  NEU3 (142063207): sialidase-2/3/4 [K12357; EC 3.2.1.18]
  142062360: hexosaminidase [K14459; EC 3.2.1.52]
  HEXD (142065168): hexosaminidase [K14459; EC 3.2.1.52]
  GBA2 (142050750): non-lysosomal glucosylceramidase [K17108; EC 3.2.1.45]
